Malonyl-CoA biosynthesis in Paucilactobacillus suebicus DSM 5007 = KCTC 3549

Class: Lipid metabolism. Proteins placed by automatic annotation (unreviewed entries).

Sub-pathway: malonyl-CoA from acetyl-CoA
Step 1 of 1: acetyl-CoA carboxytransferase (EC 2.1.3.15). Genes: accD (FD16_GL001515, A0A0R1VW14), FD16_GL001516 (A0A0R1VWR6), FD16_GL000571 (A0A0R1W930)
  N(6)-carboxybiotinyl-L-lysyl-[protein] + acetyl-CoA = N(6)-biotinyl-L-lysyl-[protein] + malonyl-CoA [RHEA:54728]
